Organism: Medicago truncatula
Source: MapMan bin assignment (PLAZA 5.0)

Genes assigned to this bin (4):
Medtr5g080650, Medtr6g086260, Medtr3g068140, Medtr3g068130

MapMan bin: Vesicle trafficking > post-Golgi trafficking > coat protein recruiting > ARF-GTPase guanyl-nucleotide exchange > ARF-GEF factor (GBF)
Identifier: 22.3.2.2.1
Parent bin: Vesicle trafficking > post-Golgi trafficking > coat protein recruiting > ARF-GTPase guanyl-nucleotide exchange
